cellulose biosynthesis

Organism: Zea mays Ki11
Source: MaizeGDB_E2P2_Ki11 E2P2 pathway table (computationally predicted pathway/genome database)

Identifier: PWY-1001
Pathway class: Primary Cell Wall; Polysaccharide Biosynthesis; Secondary Cell Wall
Evidence in the reference record: experimental

Summary (from the reference record of this pathway):
Cellulose is present universally in the cell walls of plants. It accounts for about 20% (by weight) of the primary cell walls and about 50% of the secondary cell walls. The primary structure of cellulose is a linear array of D-glucose joined by beta (1,4) glycosyl linkage. The biosynthesis of cellulose is catalyzed by the cellulose synthase enzyme complex which is visualized as rosettes located in the plasma membrane. It is proposed that each rosette is composed of six subunits, and each rosette subunit in turn is composed of 6 cellulose synthases. Each individual cellulose synthase catalyzes the formation of one glucan chain which then associates with neighbor chains of the same rosette to form cellulose microfibrils [PMID 12514238]. In Arabidopsis, at least six cellulose synthase genes were shown to be required in cellulose synthesis. CesA1, CesA3, and CesA6 are involved in cellulose biosynthesis in the primary walls. CesA4, CesA7, and CesA8 are involved in cellulose synthesis in the secondary walls. Mutant and mutant complementation analysis indicate that these isoforms of cellulose synthase are not functionally redundant. UDP-glucose channeled from sucrose degradation is the substrate for cellulose synthesis. It was hypothesized that cellulose synthesis needs a primer. Recent work in cotton has shown that sitosterol-beta-glucose can serve as a primer. UDP-glucose can be used to form sterol cellodextrins from sitosterol-beta-glucose, presumably catalyzed by a cellulose synthase [PMID 11778054]. In addition to cellulose synthase, endo-1,4-beta-glucanase is also required in cellulose biosynthesis. It is possibly involved in trimming off defective glucans from the growing microfibrils, or cleaving off the sitosterol-beta-glucose primer from the growing glucan chains [PMID 11351091].

Reaction steps:
1. UDP-α-D-glucose + cellulose => cellulose + UDP (EC 2.4.1.12; CELLULOSE-SYNTHASE-UDP-FORMING-RXN)
   enzyme: cellulose synthase (UDP-forming), encoded by Zm00030ab046450, Zm00030ab047020, Zm00030ab048210, Zm00030ab061630, Zm00030ab063690, Zm00030ab082440, Zm00030ab093170, Zm00030ab095350, Zm00030ab096790, Zm00030ab096990, Zm00030ab099700, Zm00030ab103280, Zm00030ab122490, Zm00030ab140030, Zm00030ab151390, Zm00030ab153260, Zm00030ab194380, Zm00030ab215900, Zm00030ab254880, Zm00030ab276200, Zm00030ab277460, Zm00030ab277500, Zm00030ab277580, Zm00030ab283780, Zm00030ab304090, Zm00030ab304600, Zm00030ab305490, Zm00030ab306960, Zm00030ab314890, Zm00030ab318240, Zm00030ab346270, Zm00030ab347910, Zm00030ab373220, Zm00030ab390340, Zm00030ab400380, Zm00030ab419870, Zm00030ab421690, Zm00030ab421700, Zm00030ab422760, Zm00030ab436480, Zm00030ab436490, Zm00030ab436500

Genes (42): Zm00030ab046450, Zm00030ab047020, Zm00030ab048210, Zm00030ab061630, Zm00030ab063690, Zm00030ab082440, Zm00030ab093170, Zm00030ab095350, Zm00030ab096790, Zm00030ab096990, Zm00030ab099700, Zm00030ab103280, Zm00030ab122490, Zm00030ab140030, Zm00030ab151390, Zm00030ab153260, Zm00030ab194380, Zm00030ab215900, Zm00030ab254880, Zm00030ab276200, Zm00030ab277460, Zm00030ab277500, Zm00030ab277580, Zm00030ab283780, Zm00030ab304090, Zm00030ab304600, Zm00030ab305490, Zm00030ab306960, Zm00030ab314890, Zm00030ab318240, Zm00030ab346270, Zm00030ab347910, Zm00030ab373220, Zm00030ab390340, Zm00030ab400380, Zm00030ab419870, Zm00030ab421690, Zm00030ab421700, Zm00030ab422760, Zm00030ab436480, Zm00030ab436490, Zm00030ab436500
